Riboflavin biosynthesis in Hornefia butyriciproducens

Class: Cofactor biosynthesis. Proteins placed by automatic annotation (unreviewed entries).

Sub-pathway: 2-hydroxy-3-oxobutyl phosphate from D-ribulose 5-phosphate
Step 1 of 1: 3,4-dihydroxy-2-butanone-4-phosphate synthase (EC 4.1.99.12); GTP cyclohydrolase II (EC 3.5.4.25). Genes: ribBA (FYJ64_07635, A0A6L5Y689)
  D-ribulose 5-phosphate = (2S)-2-hydroxy-3-oxobutyl phosphate + formate + H(+) [RHEA:18457]
  GTP + 4 H2O = 2,5-diamino-6-hydroxy-4-(5-phosphoribosylamino)-pyrimidine + formate + 2 phosphate + 3 H(+) [RHEA:23704]

Sub-pathway: 5-amino-6-(D-ribitylamino)uracil from GTP
Step 2 of 4: diaminohydroxyphosphoribosylaminopyrimidine deaminase (EC 3.5.4.26); 5-amino-6-(5-phosphoribosylamino)uracil reductase (EC 1.1.1.193). Genes: ribD (FYJ64_07625, A0A6L5Y8E9)
  2,5-diamino-6-hydroxy-4-(5-phosphoribosylamino)-pyrimidine + H2O + H(+) = 5-amino-6-(5-phospho-D-ribosylamino)uracil + NH4(+) [RHEA:21868]
  5-amino-6-(5-phospho-D-ribitylamino)uracil + NADP(+) = 5-amino-6-(5-phospho-D-ribosylamino)uracil + NADPH + H(+) [RHEA:17845]

Sub-pathway: riboflavin from 2-hydroxy-3-oxobutyl phosphate and 5-amino-6-(D-ribitylamino)uracil
Step 1 of 2: 6,7-dimethyl-8-ribityllumazine synthase (EC 2.5.1.78). Genes: ribH (FYJ64_07640, A0A6L5Y664)
  (2S)-2-hydroxy-3-oxobutyl phosphate + 5-amino-6-(D-ribitylamino)uracil = 6,7-dimethyl-8-(1-D-ribityl)lumazine + phosphate + 2 H2O + H(+) [RHEA:26152]
